Two-component system - Mycobacterium gallinarum
KEGG pathway mgau02020
Organism: Mycobacterium gallinarum (Prokaryotes > Bacteria > Actinomycetota > Mycobacterium)
Genes are placed on KEGG's reference pathway by orthology. The organism may not use every step.
Class: Environmental Information Processing > Signal transduction

[Interactions and regulation (reference wiring, genes placed by orthology)]
  MGALJ_46210 [narL] induces expression of MGALJ_04700 [narG], narH, narJ and narI.
  Orthophosphate is linked to senX3 (relation type not given).
  senX3 activates regX3 by phosphorylation.
  regX3 induces expression of MGALJ_36330 [pstS] and senX3.
  Potassium cation activates kdpD.
  kdpD activates MGALJ_32900 [kdpE] by phosphorylation.
  MGALJ_32900 [kdpE] induces expression of kdpA, kdpB and kdpC.
  mprB activates mprA by phosphorylation.
  mprA induces expression of MGALJ_31080 [pepD]/MGALJ_33820 [pepD].
  CO is linked to MGALJ_01840 [devS] (relation type not given).
  MGALJ_01840 [devS] activates MGALJ_01300 [devR] by phosphorylation.
  Nitric oxide is linked to MGALJ_01840 [devS] (relation type not given).
  Oxygen is linked to MGALJ_15570 [prrB]/MGALJ_35390 [prrB]/MGALJ_46910 [prrB] (relation type not given).
  MGALJ_15570 [prrB]/MGALJ_35390 [prrB]/MGALJ_46910 [prrB] activates prrA/MGALJ_46900 [prrA] by phosphorylation.
  MGALJ_01220 [trcS] activates MGALJ_01230 [trcR] by phosphorylation.
  mtrB activates mtrA by phosphorylation.
  mtrA induces expression of dnaA.
  glnD activates MGALJ_06160 [glnB].

[Genes]
  senX3 (MGALJ_50760): signal-transduction histidine kinase senX3 [K07768; EC 2.7.13.3]
  regX3 (MGALJ_50770): sensory transduction protein regX3 [K07776]
  MGALJ_36330: phosphate-binding protein PstS [K02040]
  htrA (MGALJ_28480): serine protease HtrA [K04771; EC 3.4.21.107]
  kdpD (MGALJ_32890): sensor protein KdpD [K07646; EC 2.7.13.3]
  MGALJ_32900: DNA-binding response regulator [K07667]
  kdpA (MGALJ_32860): potassium-transporting ATPase potassium-binding subunit [K01546]
  kdpB (MGALJ_32870): potassium-transporting ATPase ATP-binding subunit [K01547; EC 7.2.2.6]
  kdpC (MGALJ_32880): potassium-transporting ATPase KdpC subunit [K01548]
  MGALJ_13370: tripartite tricarboxylate transporter TctA [K07793]
  MGALJ_13360: membrane protein [K07794]
  MGALJ_13350: C4-dicarboxylate ABC transporter substrate-binding protein [K07795]
  MGALJ_18310: C4-dicarboxylate ABC transporter substrate-binding protein [K07795]
  MGALJ_12230: heme
  mprB (MGALJ_33830): signal transduction histidine-protein kinase/phosphatase MprB [K07653; EC 2.7.13.3]
  mprA (MGALJ_33840): response regulator MprA [K07669]
  MGALJ_31080: peptidase S1 [K08372; EC 3.4.21.-]
  MGALJ_33820: peptidase S1 [K08372; EC 3.4.21.-]
  mtrB (MGALJ_57970): sensor histidine kinase MtrB [K07654; EC 2.7.13.3]
  mtrA (MGALJ_57960): DNA-binding response regulator MtrA [K07670]
  dnaA (MGALJ_43460): chromosomal replication initiator protein DnaA [K02313]
  MGALJ_15570: two-component sensor histidine kinase [K07655; EC 2.7.13.3]
  MGALJ_35390: two-component sensor histidine kinase [K07655; EC 2.7.13.3]
  MGALJ_46910: two-component sensor histidine kinase [K07655; EC 2.7.13.3]
  prrA (MGALJ_35380): DNA-binding response regulator [K07671]
  MGALJ_46900: DNA-binding response regulator [K07671]
  MGALJ_01220: two-component sensor histidine kinase [K07656; EC 2.7.13.3]
  MGALJ_01230: DNA-binding response regulator [K07672]
  MGALJ_37400: D-alanyl-D-alanine dipeptidase [K08641; EC 3.4.13.22]
  MGALJ_28740: D-alanyl-D-alanine carboxypeptidase [K07260; EC 3.4.17.14]
  MGALJ_06620: malyl-CoA lyase [K01644; EC 4.1.3.34]
  MGALJ_08360: CoA ester lyase [K01644; EC 4.1.3.34]
  MGALJ_24680: putative citrate lyase beta subunit [K01644; EC 4.1.3.34]
  MGALJ_28420: CoA ester lyase [K01644; EC 4.1.3.34]
  sfcA (MGALJ_09490): NAD-dependent malic enzyme [K00027; EC 1.1.1.38]
  MGALJ_28310: malate dehydrogenase [K00027; EC 1.1.1.38]
  MGALJ_46210: DNA-binding response regulator [K07684]
  MGALJ_04700: nitrate reductase subunit alpha [K00370; EC 1.7.5.1, 1.7.99.-]
  narH (MGALJ_04710): nitrate reductase subunit beta [K00371; EC 1.7.5.1, 1.7.99.-]
  narI (MGALJ_04730): nitrate reductase subunit gamma [K00374; EC 1.7.5.1, 1.7.99.-]
  narJ (MGALJ_04720): nitrate reductase molybdenum cofactor assembly chaperone [K00373]
  MGALJ_50070: sensor histidine kinase [K07675; EC 2.7.13.3]
  MGALJ_01840: histidine kinase [K07682; EC 2.7.13.3]
  MGALJ_01300: DNA-binding response regulator [K07695]
  MGALJ_39640: conjugal transfer protein [K02283; EC 7.4.2.8]
  MGALJ_39630: membrane protein [K12510]
  MGALJ_39620: type II secretion system protein F [K12511]
  glnD (MGALJ_06170): bifunctional uridylyltransferase/uridylyl-removing enzyme [K00990; EC 2.7.7.59]
  MGALJ_06160: nitrogen regulatory protein P-II 1 [K04751]
  MGALJ_07680: glutamate--ammonia ligase [K01915; EC 6.3.1.2]
  glnA_1 (MGALJ_16470): glutamine synthetase [K01915; EC 6.3.1.2]
  glnA_2 (MGALJ_20880): glutamine synthetase 1 [K01915; EC 6.3.1.2]
  glnA_3 (MGALJ_20930): putative glutamine synthetase 2 [K01915; EC 6.3.1.2]
  MGALJ_22510: glutamate--ammonia ligase [K01915; EC 6.3.1.2]
  glnN (MGALJ_24010): glutamine synthetase [K01915; EC 6.3.1.2]
  glnT (MGALJ_40330): glutamine synthetase [K01915; EC 6.3.1.2]
  MGALJ_01020: transporter [K00626; EC 2.3.1.9]
  MGALJ_04200: acetyl-CoA acetyltransferase [K00626; EC 2.3.1.9]
  MGALJ_04320: acetyl-CoA acetyltransferase [K00626; EC 2.3.1.9]
  MGALJ_13490: hypothetical protein [K00626; EC 2.3.1.9]
  MGALJ_16910: acetyl-CoA acetyltransferase [K00626; EC 2.3.1.9]
  MGALJ_27010: putative acetyl-CoA acetyltransferase [K00626; EC 2.3.1.9]
  MGALJ_29880: acetyl-CoA acetyltransferase [K00626; EC 2.3.1.9]
  MGALJ_30210: acetyl-CoA acetyltransferase [K00626; EC 2.3.1.9]
  MGALJ_31620: putative acyl-CoA thiolase [K00626; EC 2.3.1.9]
  MGALJ_34050: acetyl-CoA acetyltransferase [K00626; EC 2.3.1.9]
  MGALJ_34650: acetyl-CoA acetyltransferase [K00626; EC 2.3.1.9]
  MGALJ_35900: acetyl-CoA acetyltransferase [K00626; EC 2.3.1.9]
  MGALJ_37830: acetyl-CoA acetyltransferase [K00626; EC 2.3.1.9]
  MGALJ_47390: acetyl-CoA acetyltransferase [K00626; EC 2.3.1.9]
  MGALJ_31830: aerobic C4-dicarboxylate transporter [K11103]
  MGALJ_08730: hydrogenase expression protein HypE [K06282; EC 1.12.99.6]
  MGALJ_08720: hydrogenase [K06281; EC 1.12.99.6]
  MGALJ_39810: putative Crp/Fnr-family transriptional regulator [K10914]
  MGALJ_52660: hypothetical protein [K10914]
  MGALJ_19930: cytochrome ubiquinol oxidase subunit I [K00425; EC 7.1.1.7]
  cydB (MGALJ_19940): cytochrome [K00426; EC 7.1.1.7]
  ubiquinol: oxidase subunit II [K00426; EC 7.1.1.7]
  MGALJ_21180: protein-tyrosine-phosphatase [K25307; EC 3.1.3.48]
  celA1 (MGALJ_03960): glucanase [K01179; EC 3.2.1.4]
  MGALJ_40880: hypothetical protein
